Organism: Rattus norvegicus (translated from human by orthology)
Evidence: text mining, prediction, high-throughput screens or automatic expansion of pathway diagrams; not curated as such by hand

Text-mined or predicted regulation:
- Transcription factors without a cited paper, each regulates transcription of [this gene product]: A0A8I5ZMQ8, Egr1, Ets1, Fos, Foxa1, Hnf4a, Mitf, Tfap2c [PAZAR, DoRothEA confidence D]; Nr2f6 [ReMap, DoRothEA confidence D]

Target: Acsf2
Identifier: Q499N5
Protein name: Medium-chain acyl-CoA ligase ACSF2, mitochondrial